Biosynthesis of vancomycin group antibiotics - Paradevosia tibetensis
KEGG pathway yti01055
Organism: Paradevosia tibetensis (Prokaryotes > Bacteria > Alphaproteobacteria > Paradevosia)
Projected from a reference pathway through KEGG orthologs, so not all of it need apply to this organism.
Class: Metabolism > Metabolism of terpenoids and polyketides

## Reactions
- dTDP-glucose => dTDP-4-oxo-6-deoxy-D-glucose. dTDP-glucose <=> dTDP-4-oxo-6-deoxy-D-glucose + H2O (R06513, EC 4.2.1.46). Catalysed by dTDP-glucose 4,6-dehydratase: rfbB (FNA67_02080).
- (S)-4-Hydroxymandelate => 4-Hydroxyphenylglyoxylate. (S)-4-Hydroxymandelate + Oxygen <=> 4-Hydroxyphenylglyoxylate + Hydrogen peroxide (R06633, EC 1.1.3.46). Catalysed by 4-hydroxymandelate oxidase: FNA67_17300.
